Pathway: Sulfur relay system - Basfia succiniciproducens
KEGG pathway bsun04122
Organism: Basfia succiniciproducens (Prokaryotes > Bacteria > other Gammaproteobacteria > Basfia)
The steps and any description are KEGG's general ones. This genome's genes are matched to them by orthology.
Class: Genetic Information Processing > Folding, sorting and degradation

Ubiquitin and ubiquitin-like proteins (Ubls) are signalling messengers that control many cellular functions, such as cell proliferation, apoptosis, and DNA repair. It is suggested that Ub-protein modification evolved from prokaryotic sulfurtransfer systems. Molybdenum cofactor (Moco) and thiamin are sulfur-containing cofactors whose biosynthesis includes a key sulfur transfer step that uses unique sulfur carrier proteins, MoaD and ThiS. Ubiquitin, MoaD, and ThiS are all structurally related proteins whose C-termini are activated through adenylation by homologous E1-like enzymes. s2T biosynthesis may share similar chemistry with Moco and thiamin synthesis. In Saccharomyces cerevisiae, Urm1 and Uba4 function as part of a ubl protein conjugation system, though they have sequence homology to bacterial sulfur-transfer enzymes and the ability to function in sulfur transfer.

Interactions and regulation (reference wiring, genes placed by orthology):
A4G13_05950 [iscS] activates A4G13_05260 [tusA]/A4G13_09370 [tusA].
A4G13_05260 [tusA]/A4G13_09370 [tusA] activates A4G13_09315 [tusD].
A4G13_09315 [tusD] activates A4G13_09320 [tusC] and A4G13_02025 [tusE].
A4G13_02025 [tusE] activates A4G13_09930 [mnmA] by binding.
A4G13_02840 [moaD] binds A4G13_02755 [moeB].
A4G13_02840 [moaD] activates moaE.
A4G13_03435 [ynjE]/A4G13_03440 [ynjE] is linked to A4G13_05950 [iscS] (relation type not given).
A4G13_05950 [iscS] activates A4G13_02755 [moeB].
A4G13_09325 [tusB] activates A4G13_09320 [tusC].
A4G13_05950 [iscS] activates A4G13_03110 [thiI].

Genes:
A4G13_05950: cysteine desulfurase IscS [K04487; EC 2.8.1.7]
A4G13_05260: preprotein translocase subunit TatB [K04085; EC 2.8.1.-]
A4G13_09370: tRNA 2-thiouridine(34) synthase TusA [K04085; EC 2.8.1.-]
A4G13_09325: hypothetical protein [K07237]
A4G13_09320: tRNA 2-thiouridine(34) synthase TusC [K07236]
A4G13_09315: tRNA 2-thiouridine(34) synthase TusD [K07235; EC 2.8.1.-]
A4G13_02025: sulfur relay protein TusE [K11179; EC 2.8.1.-]
A4G13_09930: tRNA 2-thiouridine(34) synthase MnmA [K00566; EC 2.8.1.13]
moaE (A4G13_02845): molybdenum cofactor biosynthesis protein MoaE [K03635; EC 2.8.1.12]
moaA (A4G13_02830): cyclic pyranopterin phosphate synthase [K03639; EC 4.1.99.22]
A4G13_02840: molybdopterin synthase sulfur carrier subunit [K03636]
A4G13_03435: thiosulfate sulfurtransferase [K21028; EC 2.8.1.11]
A4G13_03440: thiosulfate sulfurtransferase [K21028; EC 2.8.1.11]
A4G13_02755: molybdopterin-synthase adenylyltransferase MoeB [K21029; EC 2.7.7.80]
A4G13_02835: molybdenum cofactor biosynthesis protein C [K03637; EC 4.6.1.17]
A4G13_03110: tRNA 4-thiouridine(8) synthase ThiI [K03151; EC 2.8.1.4]
